Lipid metabolism > glycerolipid biosynthesis > diacylglycerol > phosphatidate phosphatase (LPP-alpha)
Vaccinium macrocarpon, MapMan bin assignment (PLAZA 5.0)

Identifier: 5.2.2.1
Parent bin: Lipid metabolism > glycerolipid biosynthesis > diacylglycerol

Genes assigned to this bin (4):
vmacro01407, vmacro05486, vmacro10608, vmacro22956
